# Solute transport > channels > chloride anion channel (VCCN)

Organism: Zea mays
Source: MapMan bin assignment (PLAZA 5.0)

Genes assigned to this bin (1):
- LOC100275685 (uncharacterized LOC100275685)

Identifier: 24.3.8
Parent bin: Solute transport > channels
